Multi-process regulation > circadian clock > TOC1 evening oscillator component
Arabidopsis thaliana, MapMan bin assignment (Mercator4 X4, Ensembl Plants 39)

Identifier: 27.1.2
Parent bin: Multi-process regulation > circadian clock

Genes assigned to this bin (1):
- TOC1 (CCT motif -containing response regulator protein)
